A KEGG organism pathway
Organism: Zeus faber (John dory) (Eukaryotes > Animals > Fishes > Zeiformes)
Derived from the reference map by orthology, which does not show that the pathway is active here.
Only part of this genome's gene assignments is listed here.

[Reactions]
* Lc3Cer => Paragloboside. UDP-D-galactose + Lc3Cer <=> UDP + Paragloboside (R05977, EC 2.4.1.-). Catalysed by beta-1,4-galactosyltransferase 1: b4galt1l (307236098).
* Lc4Cer => 3'-isoLM1. CMP-N-acetylneuraminate + Lc4Cer <=> CMP + 3'-isoLM1 (R06153, EC 2.4.3.6). Catalysed by N-acetyllactosaminide alpha-2,3-sialyltransferase (sialyltransferase 6): st3gal3a (307228642), LOC307237857 (307237857).
* nLc5Cer => nLc6Cer. UDP-D-galactose + nLc5Cer <=> UDP + nLc6Cer (R06033, EC 2.4.1.-). Catalysed by beta-1,4-galactosyltransferase 1: b4galt1l.

This pathway is Glycosphingolipid biosynthesis - lacto and neolacto series - Zeus faber (John dory).
KEGG pathway zfa00601
Class: Metabolism > Glycan biosynthesis and metabolism
